Organism: Geosporobacter ferrireducens IRF9, genome GCF_001750685.1 (Clostridia); 11 of 11 orthologous groups of one pathway present.

- MurA, UDP-N-acetylglucosamine enolpyruvyl transferase (COG0766; EC 2.5.1.7): Gferi_RS01945 (WP_069974027.1, 417 aa), Gferi_RS10975 (WP_069976387.1, 418 aa), Gferi_RS13790 (WP_069977407.1, 417 aa)
  phosphoenolpyruvate + UDP-N-acetyl-alpha-D-glucosamine = UDP-N-acetyl-3-O-(1-carboxyvinyl)-alpha-D-glucosamine + phosphate
- MurB, UDP-N-acetylmuramate dehydrogenase (COG0812; 1.3.1.98): Gferi_RS20890 (WP_069979947.1, 304 aa)
  UDP-N-acetyl-alpha-D-muramate + NADP(+) = UDP-N-acetyl-3-O-(1-carboxyvinyl)-alpha-D-glucosamine + NADPH + H(+)
- MurC, UDP-N-acetylmuramate-alanine ligase (COG0773; EC 6.3.2.8): Gferi_RS16710 (WP_069978483.1, 461 aa)
  UDP-N-acetyl-alpha-D-muramate + L-alanine + ATP = UDP-N-acetyl-alpha-D-muramoyl-L-alanine + ADP + phosphate + H(+)
- MurD, UDP-N-acetylmuramoylalanine-D-glutamate ligase (COG0771; EC 6.3.2.9): Gferi_RS01960 (WP_069974031.1, 454 aa), Gferi_RS21720 (WP_069980238.1, 398 aa)
  UDP-N-acetyl-alpha-D-muramoyl-L-alanine + D-glutamate + ATP = UDP-N-acetyl-alpha-D-muramoyl-L-alanyl-D-glutamate + ADP + phosphate + H(+)
- MurE, UDP-N-acetylmuramyl tripeptide synthase (COG0769; EC 6.3.2.13): Gferi_RS01975 (WP_069974035.1, 492 aa), Gferi_RS04280 (WP_069974404.1, 284 aa), Gferi_RS05835 (WP_069974686.1, 878 aa)
  UDP-N-acetyl-alpha-D-muramoyl-L-alanyl-D-glutamate + meso-2,6-diaminopimelate + ATP = UDP-N-acetyl-alpha-D-muramoyl-L-alanyl-gamma-D-glutamyl-meso-2,6-diaminopimelate + ADP + phosphate + H(+)
- MurF, UDP-N-acetylmuramyl pentapeptide synthase (COG0770; EC 6.3.2.10): Gferi_RS01970 (WP_069974034.1, 463 aa), Gferi_RS02885 (WP_069974210.1, 470 aa)
  UDP-N-acetyl-alpha-D-muramoyl-L-alanyl-gamma-D-glutamyl-L-lysine + D-alanyl-D-alanine + ATP = UDP-N-acetyl-alpha-D-muramoyl-L-alanyl-gamma-D-glutamyl-L-lysyl-D-alanyl-D-alanine + ADP + phosphate + H(+)
- Rfe, UDP-N-acetylmuramyl pentapeptide phosphotransferase/UDP-N-acetylglucosamine-1-phosphate transferase (COG0472; EC 2.7.8.13): Gferi_RS00200 (WP_069973691.1, 271 aa), Gferi_RS01965 (WP_069974032.1, 321 aa), Gferi_RS05530 (WP_069974631.1, 316 aa), Gferi_RS11085 (WP_069976426.1, 345 aa)
  UDP-N-acetyl-alpha-D-muramoyl-L-alanyl-gamma-D-glutamyl-L-lysyl-D-alanyl-D-alanine + di-trans,octa-cis-undecaprenyl phosphate = Mur2Ac(oyl-L-Ala-gamma-D-Glu-L-Lys-D-Ala-D-Ala)-di-trans,octa-cis-undecaprenyl diphosphate + UMP
- MurG, UDP-N-acetylglucosamine:LPS N-acetylglucosamine transferase (COG0707; EC 2.4.1.227): Gferi_RS01950 (WP_069974029.1, 376 aa), Gferi_RS05685 (WP_069974658.1, 367 aa)
  Mur2Ac(oyl-L-Ala-gamma-D-Glu-L-Lys-D-Ala-D-Ala)-di-trans,octa-cis-undecaprenyl diphosphate + UDP-N-acetyl-alpha-D-glucosamine = beta-D-GlcNAc-(1->4)-Mur2Ac(oyl-L-Ala-gamma-D-Glu-L-Lys-D-Ala-D-Ala)-di-trans,octa-cis-undecaprenyl diphosphate + UDP + H(+)
- MurI, Glutamate racemase (COG0796; EC 5.1.1.3): Gferi_RS05735 (WP_069974668.1, 274 aa)
  L-glutamate = D-glutamate
- DdlA, D-alanine-D-alanine ligase (COG1181; EC 6.3.2.4): Gferi_RS02890 (WP_069974211.1, 360 aa), Gferi_RS05835 (WP_069974686.1, 878 aa), Gferi_RS11555 (WP_069976615.1, 369 aa), Gferi_RS12970 (WP_069977132.1, 704 aa)
  2 D-alanine + ATP = D-alanyl-D-alanine + ADP + phosphate + H(+)
- Alr, Alanine racemase (COG0787; EC 5.1.1.1): Gferi_RS20480 (WP_069979811.1, 391 aa)
  L-alanine = D-alanine

Pathway or system: Mureine biosynthesis.
